Regulon: Seita.4G039800 targets
Species: Setaria italica
Database: PlantRegMap
Method: promoter scan with the factor's binding motif, no further support

Genes with the motif in their promoter (1188):
Seita.1G000200, Seita.1G004800, Seita.1G004900, Seita.1G005600, Seita.1G006600, Seita.1G006700, Seita.1G010700, Seita.1G010800, Seita.1G013500, Seita.1G017000, Seita.1G018100, Seita.1G021600, Seita.1G024400, Seita.1G025700, Seita.1G033500, Seita.1G034300, Seita.1G039800, Seita.1G040400, Seita.1G040500, Seita.1G041800, Seita.1G044300, Seita.1G048900, Seita.1G050500, Seita.1G050800, Seita.1G051100,
Seita.1G053900, Seita.1G054800, Seita.1G060300, Seita.1G062900, Seita.1G063900, Seita.1G068400, Seita.1G069100, Seita.1G072900, Seita.1G074200, Seita.1G075800, Seita.1G076300, Seita.1G086000, Seita.1G089800, Seita.1G090100, Seita.1G090200, Seita.1G091100, Seita.1G091200, Seita.1G094600, Seita.1G096800, Seita.1G100800, Seita.1G104100, Seita.1G110600, Seita.1G113700, Seita.1G113800, Seita.1G114300,
Seita.1G114800, Seita.1G120000, Seita.1G121400, Seita.1G124100, Seita.1G124500, Seita.1G132200, Seita.1G132700, Seita.1G135000, Seita.1G136600, Seita.1G137700, Seita.1G138300, Seita.1G139200, Seita.1G141200, Seita.1G143700, Seita.1G144400, Seita.1G146200, Seita.1G152300, Seita.1G153300, Seita.1G158100, Seita.1G159000, Seita.1G160200, Seita.1G164500, Seita.1G166100, Seita.1G169000, Seita.1G169900,
Seita.1G170700, Seita.1G173800, Seita.1G174500, Seita.1G178500, Seita.1G179500, Seita.1G179700, Seita.1G180100, Seita.1G184800, Seita.1G184900, Seita.1G187400, Seita.1G201900, Seita.1G202100, Seita.1G202400, Seita.1G203800, Seita.1G206000, Seita.1G209100, Seita.1G219700, Seita.1G223400, Seita.1G229400, Seita.1G232100, Seita.1G236600, Seita.1G237200, Seita.1G242400, Seita.1G245800, Seita.1G247700,
Seita.1G255300, Seita.1G257400, Seita.1G259400, Seita.1G260200, Seita.1G261700, Seita.1G263800, Seita.1G265600, Seita.1G269100, Seita.1G275100, Seita.1G278000, Seita.1G280800, Seita.1G281900, Seita.1G287300, Seita.1G287600, Seita.1G292000, Seita.1G294700, Seita.1G303700, Seita.1G304200, Seita.1G307600, Seita.1G307700, Seita.1G308100, Seita.1G313400, Seita.1G316300, Seita.1G318000, Seita.1G318700,
Seita.1G321400, Seita.1G321900, Seita.1G324600, Seita.1G328200, Seita.1G330400, Seita.1G334900, Seita.1G337100, Seita.1G338000, Seita.1G339500, Seita.1G339600, Seita.1G344000, Seita.1G345600, Seita.1G351900, Seita.1G353700, Seita.1G355600, Seita.1G357200, Seita.1G361200, Seita.1G361500, Seita.1G361700, Seita.1G363800, Seita.1G365300, Seita.1G365400, Seita.1G368700, Seita.1G376700, Seita.1G377500,
Seita.1G378700, Seita.1G380400, Seita.2G002100, Seita.2G002700, Seita.2G003100, Seita.2G012600, Seita.2G015600, Seita.2G022100, Seita.2G023500, Seita.2G023800, Seita.2G024900, Seita.2G028500, Seita.2G029500, Seita.2G032000, Seita.2G032200, Seita.2G032700, Seita.2G033000, Seita.2G033600, Seita.2G036300, Seita.2G037200, Seita.2G042000, Seita.2G042300, Seita.2G044200, Seita.2G046600, Seita.2G047300,
Seita.2G049100, Seita.2G049300, Seita.2G049400, Seita.2G052100, Seita.2G053100, Seita.2G053700, Seita.2G055600, Seita.2G061000, Seita.2G063800, Seita.2G063900, Seita.2G064400, Seita.2G064900, Seita.2G078400, Seita.2G080000, Seita.2G085100, Seita.2G087200, Seita.2G088400, Seita.2G089000, Seita.2G089600, Seita.2G092000, Seita.2G092600, Seita.2G093100, Seita.2G095800, Seita.2G098000, Seita.2G098800,
Seita.2G099800, Seita.2G099900, Seita.2G111000, Seita.2G114400, Seita.2G116400, Seita.2G118200, Seita.2G118300, Seita.2G126400, Seita.2G126500, Seita.2G126600, Seita.2G130700, Seita.2G131200, Seita.2G135300, Seita.2G138200, Seita.2G138600, Seita.2G141000, Seita.2G143200, Seita.2G143400, Seita.2G143800, Seita.2G148500, Seita.2G148900, Seita.2G150100, Seita.2G160700, Seita.2G164500, Seita.2G169500,
Seita.2G171600, Seita.2G172000, Seita.2G172400, Seita.2G174400, Seita.2G184300, Seita.2G185600, Seita.2G191100, Seita.2G193000, Seita.2G201100, Seita.2G203200, Seita.2G210100, Seita.2G215700, Seita.2G217100, Seita.2G220100, Seita.2G222000, Seita.2G223600, Seita.2G229300, Seita.2G231300, Seita.2G232600, Seita.2G247000, Seita.2G249400, Seita.2G250800, Seita.2G259300, Seita.2G262000, Seita.2G269000,
Seita.2G271600, Seita.2G275900, Seita.2G277600, Seita.2G278700, Seita.2G281000, Seita.2G285900, Seita.2G288100, Seita.2G289700, Seita.2G292200, Seita.2G299800, Seita.2G303400, Seita.2G305300, Seita.2G307300, Seita.2G309600, Seita.2G313200, Seita.2G315100, Seita.2G315600, Seita.2G318100, Seita.2G318500, Seita.2G329100, Seita.2G330300, Seita.2G331200, Seita.2G331300, Seita.2G334000, Seita.2G334700,
Seita.2G334800, Seita.2G335800, Seita.2G337600, Seita.2G341100, Seita.2G341900, Seita.2G343700, Seita.2G345000, Seita.2G345300, Seita.2G346400, Seita.2G352200, Seita.2G352800, Seita.2G352900, Seita.2G356500, Seita.2G358300, Seita.2G360400, Seita.2G362100, Seita.2G364400, Seita.2G376400, Seita.2G377500, Seita.2G380200, Seita.2G382900, Seita.2G394300, Seita.2G396200, Seita.2G399300, Seita.2G399400,
Seita.2G404300, Seita.2G404600, Seita.2G407100, Seita.2G408700, Seita.2G409900, Seita.2G410300, Seita.2G410600, Seita.2G411800, Seita.2G412400, Seita.2G413800, Seita.2G413900, Seita.2G418300, Seita.2G423200, Seita.2G424700, Seita.2G425100, Seita.2G434500, Seita.2G441300, Seita.2G443300, Seita.2G443400, Seita.2G443500, Seita.3G006400, Seita.3G010700, Seita.3G012700, Seita.3G013700, Seita.3G013800,
Seita.3G017600, Seita.3G019100, Seita.3G020100, Seita.3G020200, Seita.3G024300, Seita.3G027800, Seita.3G030800, Seita.3G033500, Seita.3G042100, Seita.3G059100, Seita.3G061600, Seita.3G065600, Seita.3G067300, Seita.3G067600, Seita.3G069500, Seita.3G070600, Seita.3G081600, Seita.3G086200, Seita.3G086300, Seita.3G086600, Seita.3G091700, Seita.3G093500, Seita.3G099700, Seita.3G100300, Seita.3G101800,
Seita.3G101900, Seita.3G103700, Seita.3G106000, Seita.3G110700, Seita.3G112400, Seita.3G114200, Seita.3G114400, Seita.3G114700, Seita.3G116600, Seita.3G120500, Seita.3G122500, Seita.3G124900, Seita.3G125100, Seita.3G126400, Seita.3G130400, Seita.3G131200, Seita.3G132900, Seita.3G133300, Seita.3G137400, Seita.3G140400, Seita.3G148200, Seita.3G151700, Seita.3G152200, Seita.3G153300, Seita.3G153500,
Seita.3G156700, Seita.3G158200, Seita.3G160400, Seita.3G165500, Seita.3G169300, Seita.3G187200, Seita.3G188000, Seita.3G188400, Seita.3G210800, Seita.3G211300, Seita.3G212500, Seita.3G223200, Seita.3G226300, Seita.3G227300, Seita.3G228500, Seita.3G230900, Seita.3G239200, Seita.3G247400, Seita.3G248300, Seita.3G255600, Seita.3G256900, Seita.3G258800, Seita.3G265400, Seita.3G265500, Seita.3G267100,
Seita.3G268200, Seita.3G269800, Seita.3G273900, Seita.3G277300, Seita.3G280600, Seita.3G282500, Seita.3G284800, Seita.3G285200, Seita.3G285300, Seita.3G293400, Seita.3G296700, Seita.3G297200, Seita.3G298100, Seita.3G298500, Seita.3G299000, Seita.3G306200, Seita.3G309800, Seita.3G310800, Seita.3G314500, Seita.3G314600, Seita.3G317000, Seita.3G317700, Seita.3G320600, Seita.3G322100, Seita.3G324200,
Seita.3G328200, Seita.3G330400, Seita.3G335500, Seita.3G337100, Seita.3G337900, Seita.3G338500, Seita.3G340500, Seita.3G341600, Seita.3G350600, Seita.3G356200, Seita.3G356300, Seita.3G358800, Seita.3G361000, Seita.3G366200, Seita.3G366300, Seita.3G373900, Seita.3G382900, Seita.3G385100, Seita.3G387700, Seita.3G387800, Seita.3G390900, Seita.3G393300, Seita.3G394900, Seita.3G396200, Seita.3G397600,
Seita.3G397900, Seita.3G405100, Seita.4G000700, Seita.4G002900, Seita.4G005800, Seita.4G007300, Seita.4G007400, Seita.4G010300, Seita.4G010400, Seita.4G011300, Seita.4G012800, Seita.4G014900, Seita.4G015200, Seita.4G017400, Seita.4G018100, Seita.4G020200, Seita.4G020800, Seita.4G026600, Seita.4G027600, Seita.4G027700, Seita.4G029100, Seita.4G030900, Seita.4G033200, Seita.4G035800, Seita.4G036200,
Seita.4G037400, Seita.4G040900, Seita.4G041200, Seita.4G042900, Seita.4G043000, Seita.4G043500, Seita.4G044000, Seita.4G044600, Seita.4G045500, Seita.4G048700, Seita.4G049400, Seita.4G050200, Seita.4G053200, Seita.4G055200, Seita.4G055300, Seita.4G056300, Seita.4G057700, Seita.4G058100, Seita.4G058700, Seita.4G060400, Seita.4G063100, Seita.4G064100, Seita.4G064300, Seita.4G065100, Seita.4G078400,
Seita.4G078600, Seita.4G079500, Seita.4G081000, Seita.4G085200, Seita.4G085300, Seita.4G087900, Seita.4G095800, Seita.4G098800, Seita.4G100800, Seita.4G102800, Seita.4G104500, Seita.4G110000, Seita.4G111100, Seita.4G122400, Seita.4G125100, Seita.4G126600, Seita.4G128000, Seita.4G132300, Seita.4G132400, Seita.4G134300, Seita.4G135300, Seita.4G136900, Seita.4G147700, Seita.4G149400, Seita.4G150300,
Seita.4G155700, Seita.4G158200, Seita.4G159300, Seita.4G159500, Seita.4G160100, Seita.4G162700, Seita.4G163100, Seita.4G164500, Seita.4G167600, Seita.4G170400, Seita.4G177700, Seita.4G177800, Seita.4G181400, Seita.4G182300, Seita.4G183400, Seita.4G192100, Seita.4G195500, Seita.4G205000, Seita.4G207300, Seita.4G208200, Seita.4G210500, Seita.4G211600, Seita.4G216300, Seita.4G218400, Seita.4G228800,
Seita.4G229400, Seita.4G230500, Seita.4G233500, Seita.4G233800, Seita.4G234700, Seita.4G235000, Seita.4G235500, Seita.4G241100, Seita.4G245300, Seita.4G249900, Seita.4G256200, Seita.4G257300, Seita.4G261400, Seita.4G264100, Seita.4G269200, Seita.4G269500, Seita.4G269700, Seita.4G271600, Seita.4G273600, Seita.4G278400, Seita.4G284900, Seita.4G285100, Seita.4G292200, Seita.5G001200, Seita.5G003900,
Seita.5G008100, Seita.5G008900, Seita.5G010500, Seita.5G014600, Seita.5G020900, Seita.5G021900, Seita.5G022600, Seita.5G023700, Seita.5G025000, Seita.5G032000, Seita.5G042500, Seita.5G045600, Seita.5G046700, Seita.5G052600, Seita.5G059000, Seita.5G061100, Seita.5G064200, Seita.5G064900, Seita.5G067300, Seita.5G067400, Seita.5G069300, Seita.5G073000, Seita.5G083800, Seita.5G084300, Seita.5G093300,
Seita.5G094400, Seita.5G104200, Seita.5G104300, Seita.5G108600, Seita.5G108700, Seita.5G111000, Seita.5G113400, Seita.5G114200, Seita.5G115500, Seita.5G117700, Seita.5G119900, Seita.5G124400, Seita.5G134300, Seita.5G136300, Seita.5G136400, Seita.5G139500, Seita.5G139900, Seita.5G146600, Seita.5G150000, Seita.5G152100, Seita.5G159300, Seita.5G160400, Seita.5G172300, Seita.5G174000, Seita.5G174300,
Seita.5G175000, Seita.5G176100, Seita.5G178000, Seita.5G179800, Seita.5G184900, Seita.5G185300, Seita.5G185900, Seita.5G186100, Seita.5G187100, Seita.5G187800, Seita.5G189100, Seita.5G193200, Seita.5G193600, Seita.5G196000, Seita.5G197100, Seita.5G197600, Seita.5G201500, Seita.5G202100, Seita.5G202600, Seita.5G210200, Seita.5G213500, Seita.5G217000, Seita.5G217100, Seita.5G218300, Seita.5G218800,
Seita.5G219000, Seita.5G228600, Seita.5G231300, Seita.5G231600, Seita.5G239300, Seita.5G242800, Seita.5G243200, Seita.5G243400, Seita.5G245300, Seita.5G259000, Seita.5G260900, Seita.5G263700, Seita.5G272100, Seita.5G285500, Seita.5G289800, Seita.5G294800, Seita.5G299100, Seita.5G308700, Seita.5G310800, Seita.5G311800, Seita.5G320700, Seita.5G324900, Seita.5G328400, Seita.5G330200, Seita.5G331200,
Seita.5G345800, Seita.5G347000, Seita.5G351100, Seita.5G352400, Seita.5G352500, Seita.5G355900, Seita.5G358200, Seita.5G361400, Seita.5G363100, Seita.5G364400, Seita.5G364500, Seita.5G366600, Seita.5G368400, Seita.5G370500, Seita.5G371500, Seita.5G376900, Seita.5G378900, Seita.5G381600, Seita.5G381900, Seita.5G396700, Seita.5G407500, Seita.5G409100, Seita.5G411300, Seita.5G417100, Seita.5G424800,
Seita.5G426000, Seita.5G429800, Seita.5G431500, Seita.5G443500, Seita.5G445100, Seita.5G448500, Seita.5G456700, Seita.5G461500, Seita.5G463600, Seita.6G000200, Seita.6G001600, Seita.6G005400, Seita.6G006400, Seita.6G009500, Seita.6G009900, Seita.6G010000, Seita.6G012900, Seita.6G016500, Seita.6G022200, Seita.6G022400, Seita.6G029900, Seita.6G032900, Seita.6G045300, Seita.6G045500, Seita.6G048500,
Seita.6G058200, Seita.6G063200, Seita.6G064500, Seita.6G067100, Seita.6G068300, Seita.6G069100, Seita.6G069400, Seita.6G074600, Seita.6G074700, Seita.6G076800, Seita.6G077300, Seita.6G079700, Seita.6G081500, Seita.6G081600, Seita.6G081700, Seita.6G083300, Seita.6G085400, Seita.6G100100, Seita.6G102300, Seita.6G105200, Seita.6G109400, Seita.6G120800, Seita.6G126600, Seita.6G131500, Seita.6G134000,
Seita.6G138000, Seita.6G144700, Seita.6G144900, Seita.6G147000, Seita.6G149400, Seita.6G151900, Seita.6G159700, Seita.6G160000, Seita.6G165900, Seita.6G166600, Seita.6G168000, Seita.6G170200, Seita.6G171600, Seita.6G172000, Seita.6G173700, Seita.6G175500, Seita.6G178700, Seita.6G180400, Seita.6G181200, Seita.6G191100, Seita.6G193900, Seita.6G201600, Seita.6G202900, Seita.6G203000, Seita.6G204200,
Seita.6G205400, Seita.6G210200, Seita.6G211400, Seita.6G214700, Seita.6G215800, Seita.6G218300, Seita.6G218400, Seita.6G219800, Seita.6G220000, Seita.6G221700, Seita.6G221800, Seita.6G222300, Seita.6G222700, Seita.6G226600, Seita.6G228000, Seita.6G231000, Seita.6G231400, Seita.6G233800, Seita.6G234000, Seita.6G236300, Seita.6G236600, Seita.6G236700, Seita.6G238600, Seita.6G240000, Seita.6G245600,
Seita.6G248400, Seita.6G254800, Seita.6G255800, Seita.6G256000, Seita.7G003400, Seita.7G004800, Seita.7G006500, Seita.7G006700, Seita.7G013100, Seita.7G014000, Seita.7G022900, Seita.7G023200, Seita.7G030800, Seita.7G033000, Seita.7G034900, Seita.7G035800, Seita.7G038600, Seita.7G039200, Seita.7G041400, Seita.7G046000, Seita.7G047300, Seita.7G048300, Seita.7G051700, Seita.7G053700, Seita.7G054600,
Seita.7G055900, Seita.7G058800, Seita.7G060300, Seita.7G060700, Seita.7G068200, Seita.7G070000, Seita.7G070200, Seita.7G071500, Seita.7G079000, Seita.7G081200, Seita.7G094300, Seita.7G099400, Seita.7G102000, Seita.7G107400, Seita.7G107700, Seita.7G109000, Seita.7G109200, Seita.7G116100, Seita.7G116500, Seita.7G121100, Seita.7G127500, Seita.7G131900, Seita.7G132000, Seita.7G133000, Seita.7G133500,
Seita.7G133800, Seita.7G141000, Seita.7G155700, Seita.7G156900, Seita.7G161000, Seita.7G161200, Seita.7G168500, Seita.7G170700, Seita.7G170900, Seita.7G173400, Seita.7G175800, Seita.7G178000, Seita.7G188100, Seita.7G189500, Seita.7G195600, Seita.7G196900, Seita.7G197000, Seita.7G201500, Seita.7G202900, Seita.7G211700, Seita.7G217800, Seita.7G219000, Seita.7G219400, Seita.7G223200, Seita.7G223600,
Seita.7G223900, Seita.7G226600, Seita.7G237900, Seita.7G238800, Seita.7G240800, Seita.7G254700, Seita.7G259700, Seita.7G263600, Seita.7G266200, Seita.7G268800, Seita.7G272700, Seita.7G272800, Seita.7G275400, Seita.7G279700, Seita.7G279800, Seita.7G285800, Seita.7G287100, Seita.7G288300, Seita.7G289500, Seita.7G291400, Seita.7G294900, Seita.7G296400, Seita.7G300900, Seita.7G305500, Seita.7G313900,
Seita.7G316500, Seita.7G317900, Seita.7G320600, Seita.8G001900, Seita.8G003500, Seita.8G003700, Seita.8G003800, Seita.8G005600, Seita.8G021100, Seita.8G021600, Seita.8G023700, Seita.8G025700, Seita.8G026900, Seita.8G028300, Seita.8G030600, Seita.8G032200, Seita.8G040200, Seita.8G043000, Seita.8G053000, Seita.8G054200, Seita.8G055900, Seita.8G056000, Seita.8G056200, Seita.8G056900, Seita.8G057600,
Seita.8G071200, Seita.8G072800, Seita.8G073100, Seita.8G075000, Seita.8G080500, Seita.8G080700, Seita.8G091600, Seita.8G093100, Seita.8G093200, Seita.8G095200, Seita.8G096400, Seita.8G115500, Seita.8G119500, Seita.8G119800, Seita.8G127300, Seita.8G129200, Seita.8G135500, Seita.8G138100, Seita.8G138900, Seita.8G140700, Seita.8G144100, Seita.8G155900, Seita.8G158400, Seita.8G158800, Seita.8G160100,
Seita.8G161600, Seita.8G161700, Seita.8G166500, Seita.8G169800, Seita.8G174700, Seita.8G179700, Seita.8G181400, Seita.8G183900, Seita.8G188600, Seita.8G192300, Seita.8G193600, Seita.8G193800, Seita.8G196100, Seita.8G202000, Seita.8G202600, Seita.8G206200, Seita.8G210300, Seita.8G218800, Seita.8G220200, Seita.8G227400, Seita.8G227600, Seita.8G228200, Seita.8G230400, Seita.8G232400, Seita.8G233400,
Seita.8G233500, Seita.8G234600, Seita.8G236400, Seita.8G241000, Seita.8G246100, Seita.8G251500, Seita.8G251700, Seita.9G008700, Seita.9G017200, Seita.9G017400, Seita.9G017800, Seita.9G018000, Seita.9G018200, Seita.9G018800, Seita.9G025700, Seita.9G026100, Seita.9G026200, Seita.9G029400, Seita.9G036300, Seita.9G037600, Seita.9G037700, Seita.9G041900, Seita.9G042900, Seita.9G044500, Seita.9G045300,
Seita.9G046500, Seita.9G046600, Seita.9G048600, Seita.9G056900, Seita.9G058000, Seita.9G058200, Seita.9G061700, Seita.9G063900, Seita.9G067000, Seita.9G071800, Seita.9G074100, Seita.9G075500, Seita.9G075800, Seita.9G077100, Seita.9G077400, Seita.9G077600, Seita.9G078200, Seita.9G079400, Seita.9G080500, Seita.9G096500, Seita.9G097700, Seita.9G105000, Seita.9G114100, Seita.9G118900, Seita.9G121700,
Seita.9G121900, Seita.9G128100, Seita.9G131700, Seita.9G133700, Seita.9G137000, Seita.9G142600, Seita.9G150600, Seita.9G151300, Seita.9G154000, Seita.9G154200, Seita.9G155200, Seita.9G157100, Seita.9G161200, Seita.9G164300, Seita.9G168200, Seita.9G170000, Seita.9G170400, Seita.9G171000, Seita.9G173100, Seita.9G175900, Seita.9G176100, Seita.9G176200, Seita.9G183100, Seita.9G186000, Seita.9G186300,
Seita.9G189200, Seita.9G190400, Seita.9G200500, Seita.9G210700, Seita.9G212000, Seita.9G212700, Seita.9G219000, Seita.9G220700, Seita.9G221100, Seita.9G230400, Seita.9G232900, Seita.9G233000, Seita.9G233400, Seita.9G236700, Seita.9G238500, Seita.9G239600, Seita.9G240200, Seita.9G240900, Seita.9G243500, Seita.9G244900, Seita.9G245800, Seita.9G250000, Seita.9G256700, Seita.9G261100, Seita.9G272800,
Seita.9G280000, Seita.9G280600, Seita.9G284300, Seita.9G284600, Seita.9G287900, Seita.9G289800, Seita.9G290500, Seita.9G291700, Seita.9G296400, Seita.9G302100, Seita.9G304000, Seita.9G310000, Seita.9G310400, Seita.9G311300, Seita.9G314600, Seita.9G317300, Seita.9G317600, Seita.9G317800, Seita.9G318900, Seita.9G323200, Seita.9G324200, Seita.9G328600, Seita.9G334900, Seita.9G340400, Seita.9G342600,
Seita.9G342700, Seita.9G343300, Seita.9G344800, Seita.9G344900, Seita.9G348100, Seita.9G348500, Seita.9G350800, Seita.9G352900, Seita.9G355600, Seita.9G357300, Seita.9G361100, Seita.9G370100, Seita.9G370900, Seita.9G375800, Seita.9G382600, Seita.9G382900, Seita.9G386200, Seita.9G390000, Seita.9G400200, Seita.9G401300, Seita.9G404300, Seita.9G407300, Seita.9G413400, Seita.9G413800, Seita.9G427400,
Seita.9G428900, Seita.9G430800, Seita.9G431500, Seita.9G432200, Seita.9G432400, Seita.9G432500, Seita.9G437900, Seita.9G443700, Seita.9G445100, Seita.9G446200, Seita.9G449800, Seita.9G451400, Seita.9G454100, Seita.9G459100, Seita.9G463300, Seita.9G464100, Seita.9G466500, Seita.9G468500, Seita.9G470400, Seita.9G475200, Seita.9G475300, Seita.9G475900, Seita.9G479900, Seita.9G484500, Seita.9G486600,
Seita.9G486700, Seita.9G490400, Seita.9G491100, Seita.9G491400, Seita.9G493700, Seita.9G496500, Seita.9G497800, Seita.9G497900, Seita.9G500500, Seita.9G503900, Seita.9G504600, Seita.9G508000, Seita.9G508100, Seita.9G511600, Seita.9G511800, Seita.9G515400, Seita.9G518900, Seita.9G524300, Seita.9G529300, Seita.9G531300, Seita.9G536100, Seita.9G543800, Seita.9G549500, Seita.9G551600, Seita.9G558600,
Seita.9G564000, Seita.9G566700, Seita.9G568400, Seita.9G570000, Seita.9G570400, Seita.9G570700, Seita.9G572300, Seita.9G572400, Seita.9G575300, Seita.9G577800, Seita.9G580300, Seita.J000300, Seita.J011900
